Organism: Cylindrobasidium torrendii FP15055 ss-10. Proteins placed by automatic annotation (unreviewed entries).

Sub-pathway: dimethylallyl diphosphate from isopentenyl diphosphate
Step 1 of 1: isopentenyl-diphosphate Delta-isomerase (EC 5.3.3.2). Genes: CYLTODRAFT_390092 (A0A0D7BN86)
  isopentenyl diphosphate = dimethylallyl diphosphate [RHEA:23284]

Pathway: dimethylallyl diphosphate biosynthesis (isoprenoid biosynthesis) in Cylindrobasidium torrendii FP15055 ss-10.
